Furfural degradation - Methylobacterium nodulans
KEGG pathway mno00365
Organism: Methylobacterium nodulans (Prokaryotes > Bacteria > Alphaproteobacteria > Methylobacterium)
The steps and any description are KEGG's general ones. This genome's genes are matched to them by orthology.
Class: Metabolism > Xenobiotics biodegradation and metabolism

Reactions
Furfural => 2-Furoate. Furfural + H2O + Oxygen <=> 2-Furoate + Hydrogen peroxide (R10212). Catalysed by 5-(hydroxymethyl)furfural/furfural oxidase: Mnod_4787.
2-Furoate => 2-Furoyl-CoA. ATP + 2-Furoate + CoA <=> AMP + Diphosphate + 2-Furoyl-CoA (R02986, EC 6.2.1.31). Catalysed by 2-furoate---CoA ligase: Mnod_3299.
2-Furoyl-CoA => S-(5-Hydroxy-2-furoyl)-CoA. 2-Furoyl-CoA + Acceptor + H2O <=> S-(5-Hydroxy-2-furoyl)-CoA + Reduced acceptor (R02987, EC 1.3.99.8). Catalysed by 2-furoyl-CoA dehydrogenase large subunit: Mnod_3296; 2-furoyl-CoA dehydrogenase FAD binding subunit: Mnod_3297; 2-furoyl-CoA dehydrogenase 2Fe-2S iron sulfur subunit: Mnod_3298.
2-Oxoglutaryl-CoA => 2-Oxoglutarate. 2-Oxoglutaryl-CoA + H2O <=> 2-Oxoglutarate + CoA (R10210). Catalysed by 2-oxoglutaroyl-CoA hydrolase: Mnod_3300.
5-Hydroxymethyl-2-furaldehyde => 2,5-Furandicarboxylate. 5-Hydroxymethyl-2-furaldehyde + 3 Oxygen + 2 H2O <=> 2,5-Furandicarboxylate + 3 Hydrogen peroxide (R10858, EC 1.1.3.47). Catalysed by 5-(hydroxymethyl)furfural/furfural oxidase: Mnod_4787.
2,5-Furandicarboxylate => 2-Furoate. 2,5-Furandicarboxylate <=> 2-Furoate + CO2 (R10213). Catalysed by 2,5-furandicarboxylate decarboxylase 1: Mnod_4788.
